# Bacterial secretion system - Psychrobacillus sp. AK 1817
KEGG pathway psyh03070
Organism: Psychrobacillus sp. AK 1817 (Prokaryotes > Bacteria > Bacilli > Psychrobacillus)
Derived from the reference map by orthology, which does not show that the pathway is active here.
Class: Environmental Information Processing > Membrane transport

[Genes]
* secA (D0S48_07005): preprotein translocase subunit SecA [K03070; EC 7.4.2.8]
* secA (D0S48_07380): preprotein translocase subunit SecA [K03070; EC 7.4.2.8]
* secE (D0S48_13070): preprotein translocase subunit SecE [K03073]
* secG (D0S48_18175): preprotein translocase subunit SecG [K03075]
* secY (D0S48_13270): preprotein translocase subunit SecY [K03076]
* D0S48_05605: signal recognition particle protein [K03106; EC 3.6.5.4]
* ftsY (D0S48_05615): fused signal recognition particle receptor [K03110]
* tatA (D0S48_12685): twin-arginine translocase TatA/TatE family subunit [K03116]
* tatA (D0S48_14440): twin-arginine translocase TatA/TatE family subunit [K03116]
* tatC (D0S48_12690): sec-independent protein translocase protein TatC [K03118]
* yajC (D0S48_00395): preprotein translocase subunit YajC [K03210]
* yidC (D0S48_12335): YidC/Oxa1 family membrane protein insertase [K03217]
* yidC (D0S48_15100): YidC/Oxa1 family membrane protein insertase [K03217]
* D0S48_02765: protein translocase subunit SecDF [K12257]
